One subsystem of EMBL GEMs Gracilibacillus ureilyticus CGMCC 1 7727, a genome-scale metabolic model of Gracilibacillus ureilyticus CGMCC 1 7727: 6 reactions and 5 genes.
The model file names no subsystems; reactions are grouped by the subsystem or pathway that their identifiers have in BiGG, VMH, KEGG or MetaCyc, so a group may be only a fragment of its pathway.

- Acetaldehyde + CoA + NAD+ <=> Acetyl-CoA + H+ + NADH in the cytosol. Acetaldehyde dehydrogenase (acetylating) (EC 1.2.1.10), encoded by WP_089742811.1.
- Acetyl-CoA + Phosphate <=> Acetyl phosphate + CoA in the cytosol. Phosphotransacetylase (EC 2.3.1.8), encoded by WP_089741452.1.
- Acetate + ATP <=> Acetyl phosphate + ADP in the cytosol. Acetate kinase (EC 2.7.2.15), encoded by WP_089742663.1.
- Acetate + ATP + CoA => Acetyl-CoA + AMP + Diphosphate in the cytosol. Acetyl-CoA synthetase (EC 6.2.1.1), encoded by WP_089743271.1.
- Acetol + H+ + NADPH => (S)-Propane-1,2-diol + NADP+ in the cytosol. Aldose reductase (acetol), no gene assigned.
- CoA + Pyruvate => Acetyl-CoA + Formate in the cytosol. Pyruvate formate lyase (EC 2.3.1.54), encoded by WP_089742807.1.

Genes: WP_089742811.1, WP_089742663.1, WP_089743271.1, WP_089742807.1, WP_089741452.1

Subsystem: Pyruvate metabolism